A KEGG organism pathway
Organism: Pedobacter roseus (Prokaryotes > Bacteria > Bacteroidota > Pedobacter)
Derived from the reference map by orthology, which does not show that the pathway is active here.

Reaction sequence 1
Step 1: 5-Phospho-alpha-D-ribose 1-diphosphate + L-Glutamine => 5-Phosphoribosylamine. 5-Phosphoribosylamine + Diphosphate + L-Glutamate <=> L-Glutamine + 5-Phospho-alpha-D-ribose 1-diphosphate + H2O (R01072, EC 2.4.2.14). Catalysed by amidophosphoribosyltransferase: H9L23_16225.
Step 2: 5-Phosphoribosylamine => 5'-Phosphoribosylglycinamide. ATP + 5-Phosphoribosylamine + Glycine <=> ADP + Orthophosphate + 5'-Phosphoribosylglycinamide (R04144, EC 6.3.4.13). Catalysed by phosphoribosylamine---glycine ligase: purD (H9L23_23605).
Step 3: 5'-Phosphoribosylglycinamide => 5'-Phosphoribosyl-N-formylglycinamide. 10-Formyltetrahydrofolate + 5'-Phosphoribosylglycinamide <=> Tetrahydrofolate + 5'-Phosphoribosyl-N-formylglycinamide (R04325, EC 2.1.2.2). Catalysed by phosphoribosylglycinamide formyltransferase 1: H9L23_03625.
Step 4: 5'-Phosphoribosyl-N-formylglycinamide => 2-(Formamido)-N1-(5'-phosphoribosyl)acetamidine. ATP + 5'-Phosphoribosyl-N-formylglycinamide + L-Glutamine + H2O <=> ADP + Orthophosphate + 2-(Formamido)-N1-(5'-phosphoribosyl)acetamidine + L-Glutamate (R04463, EC 6.3.5.3). Catalysed by phosphoribosylformylglycinamidine synthase: purL (H9L23_06160).
Step 5: 2-(Formamido)-N1-(5'-phosphoribosyl)acetamidine => Aminoimidazole ribotide. ATP + 2-(Formamido)-N1-(5'-phosphoribosyl)acetamidine <=> ADP + Orthophosphate + Aminoimidazole ribotide (R04208, EC 6.3.3.1). Catalysed by phosphoribosylformylglycinamidine cyclo-ligase: H9L23_06140.
Step 6: Aminoimidazole ribotide => 5-Carboxyamino-1-(5-phospho-D-ribosyl)imidazole. ATP + Aminoimidazole ribotide + HCO3- <=> ADP + Orthophosphate + 5-Carboxyamino-1-(5-phospho-D-ribosyl)imidazole (R07404, EC 6.3.4.18). Catalysed by 5-(carboxyamino)imidazole ribonucleotide synthase: H9L23_11355.
Step 7: 5-Carboxyamino-1-(5-phospho-D-ribosyl)imidazole <=> 1-(5-Phospho-D-ribosyl)-5-amino-4-imidazolecarboxylate (R07405, EC 5.4.99.18). Catalysed by 5-(carboxyamino)imidazole ribonucleotide mutase: purE (H9L23_11360).
Step 8: 1-(5-Phospho-D-ribosyl)-5-amino-4-imidazolecarboxylate <=> 1-(5'-Phosphoribosyl)-5-amino-4-(N-succinocarboxamide)-imidazole. ATP + 1-(5-Phospho-D-ribosyl)-5-amino-4-imidazolecarboxylate + L-Aspartate <=> ADP + Orthophosphate + 1-(5'-Phosphoribosyl)-5-amino-4-(N-succinocarboxamide)-imidazole (R04591, EC 6.3.2.6). Catalysed by phosphoribosylaminoimidazole-succinocarboxamide synthase: H9L23_11020.
Step 9: 1-(5'-Phosphoribosyl)-5-amino-4-(N-succinocarboxamide)-imidazole <=> 1-(5'-Phosphoribosyl)-5-amino-4-imidazolecarboxamide. 1-(5'-Phosphoribosyl)-5-amino-4-(N-succinocarboxamide)-imidazole <=> Fumarate + 1-(5'-Phosphoribosyl)-5-amino-4-imidazolecarboxamide (R04559, EC 4.3.2.2). Catalysed by adenylosuccinate lyase: purB (H9L23_07240).
Step 10: 1-(5'-Phosphoribosyl)-5-amino-4-imidazolecarboxamide => 1-(5'-Phosphoribosyl)-5-formamido-4-imidazolecarboxamide. 10-Formyltetrahydrofolate + 1-(5'-Phosphoribosyl)-5-amino-4-imidazolecarboxamide <=> Tetrahydrofolate + 1-(5'-Phosphoribosyl)-5-formamido-4-imidazolecarboxamide (R04560, EC 2.1.2.3). Catalysed by phosphoribosylaminoimidazolecarboxamide formyltransferase / IMP cyclohydrolase: purH (H9L23_03615).
Step 11: 1-(5'-Phosphoribosyl)-5-formamido-4-imidazolecarboxamide <=> IMP. IMP + H2O <=> 1-(5'-Phosphoribosyl)-5-formamido-4-imidazolecarboxamide (R01127, EC 3.5.4.10). Catalysed by phosphoribosylaminoimidazolecarboxamide formyltransferase / IMP cyclohydrolase: purH.

Reaction sequence 2
Step 1: IMP => Xanthosine 5'-phosphate. IMP + NAD+ + H2O <=> Xanthosine 5'-phosphate + NADH + H+ (R01130, EC 1.1.1.205). Catalysed by IMP dehydrogenase: guaB (H9L23_12910).
Step 2: Xanthosine 5'-phosphate => GMP. ATP + Xanthosine 5'-phosphate + Ammonia <=> AMP + Diphosphate + GMP (R01230, EC 6.3.5.2). Catalysed by GMP synthase (glutamine-hydrolysing): guaA (H9L23_16205). Alternatively: ATP + Xanthosine 5'-phosphate + L-Glutamine + H2O <=> AMP + Diphosphate + GMP + L-Glutamate (R01231, EC 6.3.5.2). Catalysed by GMP synthase (glutamine-hydrolysing): guaA.
Step 3: GMP <=> GDP. ATP + GMP <=> ADP + GDP (R00332, EC 2.7.4.8). Catalysed by guanylate kinase: gmk (H9L23_19965).
Step 4: GDP <=> GTP. ATP + GDP <=> ADP + GTP (R00330, EC 2.7.4.6). Catalysed by nucleoside-diphosphate kinase: H9L23_25765.

Reaction sequence 3
Step 1: IMP => N6-(1,2-Dicarboxyethyl)-AMP. GTP + IMP + L-Aspartate <=> GDP + Orthophosphate + N6-(1,2-Dicarboxyethyl)-AMP (R01135, EC 6.3.4.4). Catalysed by adenylosuccinate synthase: H9L23_15605.
Step 2: N6-(1,2-Dicarboxyethyl)-AMP => AMP. N6-(1,2-Dicarboxyethyl)-AMP <=> Fumarate + AMP (R01083, EC 4.3.2.2). Catalysed by adenylosuccinate lyase: purB.
Step 3: AMP <=> ADP. ATP + AMP <=> 2 ADP (R00127, EC 2.7.4.3). Catalysed by adenylate kinase: H9L23_17010.
Step 4: ADP <=> ATP. ATP + NDP <=> ADP + Nucleoside triphosphate (R00331, EC 2.7.4.6). Catalysed by nucleoside-diphosphate kinase: H9L23_25765.

Reaction sequence 4
Step 1: ADP => dADP. dADP + Thioredoxin disulfide + H2O <=> Thioredoxin + ADP (R02017, EC 1.17.4.1). Catalysed by ribonucleoside-diphosphate reductase alpha chain: H9L23_16790; ribonucleoside-diphosphate reductase beta chain: H9L23_16795.
Step 2: dADP <=> dATP. ATP + dADP <=> ADP + dATP (R01137, EC 2.7.4.6). Catalysed by nucleoside-diphosphate kinase: H9L23_25765.
Step 3: New starting compound: GDP => dGDP. dGDP + Thioredoxin disulfide + H2O <=> GDP + Thioredoxin (R02019, EC 1.17.4.1). Catalysed by ribonucleoside-diphosphate reductase alpha chain: H9L23_16790; ribonucleoside-diphosphate reductase beta chain: H9L23_16795.
Step 4: dGDP <=> dGTP. ATP + dGDP <=> ADP + dGTP (R01857, EC 2.7.4.6). Catalysed by nucleoside-diphosphate kinase: H9L23_25765.
Step 5: New starting compound: CDP => dCDP. dCDP + Thioredoxin disulfide + H2O <=> Thioredoxin + CDP (R02024, EC 1.17.4.1). Catalysed by ribonucleoside-diphosphate reductase alpha chain: H9L23_16790; ribonucleoside-diphosphate reductase beta chain: H9L23_16795.
Step 6: dCDP => dCTP. ATP + dCDP <=> ADP + dCTP (R02326, EC 2.7.4.6). Catalysed by nucleoside-diphosphate kinase: H9L23_25765.
Step 7: New starting compound: UDP => dUDP. dUDP + Thioredoxin disulfide + H2O <=> Thioredoxin + UDP (R02018, EC 1.17.4.1). Catalysed by ribonucleoside-diphosphate reductase alpha chain: H9L23_16790; ribonucleoside-diphosphate reductase beta chain: H9L23_16795.
Step 8: dUDP => dUTP. ATP + dUDP <=> ADP + dUTP (R02331, EC 2.7.4.6). Catalysed by nucleoside-diphosphate kinase: H9L23_25765.

Reaction sequence 5
Step 1: GMP => Guanosine. GMP + H2O <=> Guanosine + Orthophosphate (R01227, EC 3.1.3.5). Catalysed by 5'-nucleotidase: H9L23_03085; 5'-nucleotidase: H9L23_11810; 5'/3'-nucleotidase: surE (H9L23_17600).
Step 2: Guanosine <=> Guanine. Guanosine + Orthophosphate <=> Guanine + alpha-D-Ribose 1-phosphate (R02147, EC 2.4.2.1). Catalysed by purine-nucleoside phosphorylase: H9L23_17815; purine/pyrimidine-nucleoside phosphorylase: H9L23_12925.
Step 3: Guanine => Xanthine. Guanine + H2O <=> Xanthine + Ammonia (R01676, EC 3.5.4.3). Catalysed by guanine deaminase: H9L23_03925.
Step 4: Xanthine => Urate. Xanthine + NAD+ + H2O <=> Urate + NADH + H+ (R02103, EC 1.17.1.4). Catalysed by xanthine dehydrogenase YagR molybdenum-binding subunit: H9L23_12470, H9L23_11420; xanthine dehydrogenase YagS FAD-binding subunit: H9L23_12465, H9L23_11425; xanthine dehydrogenase YagT iron-sulfur-binding subunit: H9L23_12460, H9L23_11430.

Reaction sequence 6 (genes listed for only part of it)
Step 1: AMP => IMP. Reaction R00181. No gene is listed for this step.
Step 2: IMP => Inosine. IMP + H2O <=> Inosine + Orthophosphate (R01126, EC 3.1.3.5). Catalysed by 5'-nucleotidase: H9L23_03085; 5'-nucleotidase: H9L23_11810; 5'/3'-nucleotidase: surE.
Step 3: From the substrate of step 1: AMP => Adenosine. AMP + H2O <=> Adenosine + Orthophosphate (R00183, EC 3.1.3.5). Catalysed by 5'-nucleotidase: H9L23_03085; 5'-nucleotidase: H9L23_11810; 5'/3'-nucleotidase: surE.
Step 4: Adenosine => Inosine. Reaction R01560. No gene is listed for this step.
Step 5: Inosine <=> Hypoxanthine. Inosine + Orthophosphate <=> Hypoxanthine + alpha-D-Ribose 1-phosphate (R01863, EC 2.4.2.1). Catalysed by purine-nucleoside phosphorylase: H9L23_17815; purine/pyrimidine-nucleoside phosphorylase: H9L23_12925.
Step 6: Hypoxanthine => Xanthine. Hypoxanthine + NAD+ + H2O <=> Xanthine + NADH + H+ (R01768, EC 1.17.1.4). Catalysed by xanthine dehydrogenase YagR molybdenum-binding subunit: H9L23_12470, H9L23_11420; xanthine dehydrogenase YagS FAD-binding subunit: H9L23_12465, H9L23_11425; xanthine dehydrogenase YagT iron-sulfur-binding subunit: H9L23_12460, H9L23_11430.
Step 7: Xanthine => Urate. Reaction R02103 (H9L23_12470, H9L23_11420, H9L23_12465, H9L23_11425, H9L23_12460, H9L23_11430), as in step 4 of reaction sequence 5.

Further reactions
* D-Ribose 5-phosphate => 5-Phospho-alpha-D-ribose 1-diphosphate. ATP + D-Ribose 5-phosphate <=> AMP + 5-Phospho-alpha-D-ribose 1-diphosphate (R01049, EC 2.7.6.1). Catalysed by ribose-phosphate pyrophosphokinase: H9L23_25720, H9L23_04620.
* AMP => Adenine. AMP + H2O <=> Adenine + D-Ribose 5-phosphate (R00182, EC 3.2.2.4). Catalysed by AMP nucleosidase: H9L23_05190.
* Adenine => Hypoxanthine. Adenine + H2O <=> Hypoxanthine + Ammonia (R01244, EC 3.5.4.2). Catalysed by adenine deaminase: ade (H9L23_19645).
* Hypoxanthine => IMP. IMP + Diphosphate <=> Hypoxanthine + 5-Phospho-alpha-D-ribose 1-diphosphate (R01132, EC 2.4.2.8). Catalysed by hypoxanthine phosphoribosyltransferase: hpt (H9L23_21950).
* Adenine <=> Deoxyadenosine. Deoxyadenosine + Orthophosphate <=> Adenine + 2-Deoxy-D-ribose 1-phosphate (R02557, EC 2.4.2.1). Catalysed by purine-nucleoside phosphorylase: H9L23_17815.
* Deoxyadenosine => dAMP. ATP + Deoxyadenosine <=> ADP + dAMP (R02089, EC 2.7.1.76). Catalysed by deoxyadenosine/deoxycytidine kinase: H9L23_08575.
* dAMP <=> dADP. ATP + dAMP <=> ADP + dADP (R01547, EC 2.7.4.3). Catalysed by adenylate kinase: H9L23_17010.
* dAMP <=> Deoxyadenosine. dAMP + H2O <=> Deoxyadenosine + Orthophosphate (R02088, EC 3.1.3.5). Catalysed by 5'-nucleotidase: H9L23_03085; 5'-nucleotidase: H9L23_11810; 5'/3'-nucleotidase: surE.
* Deoxyinosine <=> Hypoxanthine. Deoxyinosine + Orthophosphate <=> Hypoxanthine + 2-Deoxy-D-ribose 1-phosphate (R02748, EC 2.4.2.1). Catalysed by purine-nucleoside phosphorylase: H9L23_17815.
* Adenosine <=> Adenine. Adenosine + Orthophosphate <=> Adenine + alpha-D-Ribose 1-phosphate (R01561, EC 2.4.2.1). Catalysed by purine-nucleoside phosphorylase: H9L23_17815; purine/pyrimidine-nucleoside phosphorylase: H9L23_12925.
* Xanthine => Xanthosine 5'-phosphate. Xanthosine 5'-phosphate + Diphosphate <=> Xanthine + 5-Phospho-alpha-D-ribose 1-diphosphate (R02142, EC 2.4.2.8). Catalysed by hypoxanthine phosphoribosyltransferase: hpt.
* Xanthosine 5'-phosphate => Xanthosine. Xanthosine 5'-phosphate + H2O <=> Xanthosine + Orthophosphate (R02719, EC 3.1.3.5). Catalysed by 5'-nucleotidase: H9L23_03085; 5'-nucleotidase: H9L23_11810; 5'/3'-nucleotidase: surE.
* Xanthosine <=> Xanthine. Xanthosine + Orthophosphate <=> Xanthine + alpha-D-Ribose 1-phosphate (R02297, EC 2.4.2.1). Catalysed by purine-nucleoside phosphorylase: H9L23_17815; purine/pyrimidine-nucleoside phosphorylase: H9L23_12925.
* ATP => 3',5'-Cyclic AMP. ATP <=> 3',5'-Cyclic AMP + Diphosphate (R00089, EC 4.6.1.1). Catalysed by adenylate cyclase: H9L23_25795.
* 3',5'-Cyclic AMP => AMP. 3',5'-Cyclic AMP + H2O <=> AMP (R00191, EC 3.1.4.53). Catalysed by 3',5'-cyclic-AMP phosphodiesterase: H9L23_03500, H9L23_11105.
* Guanine => GMP. GMP + Diphosphate <=> Guanine + 5-Phospho-alpha-D-ribose 1-diphosphate (R01229, EC 2.4.2.8). Catalysed by hypoxanthine phosphoribosyltransferase: hpt.
* dGTP => dGMP. dGTP + H2O <=> dGMP + Diphosphate (R01855, EC 3.6.1.-). Catalysed by XTP/dITP diphosphohydrolase: H9L23_25920.
* dGMP <=> Deoxyguanosine. dGMP + H2O <=> Deoxyguanosine + Orthophosphate (R01968, EC 3.1.3.5). Catalysed by 5'-nucleotidase: H9L23_03085; 5'-nucleotidase: H9L23_11810; 5'/3'-nucleotidase: surE.
* dGMP <=> dGDP. ATP + dGMP <=> ADP + dGDP (R02090, EC 2.7.4.8). Catalysed by guanylate kinase: gmk.
* N6-Succino-2-amino-2'-deoxyadenylate => dZMP. N6-Succino-2-amino-2'-deoxyadenylate <=> dZMP + Fumarate (R12851, EC 4.3.2.2). Catalysed by adenylosuccinate lyase: purB.
* dZMP => dZDP. dZMP + ATP <=> dZDP + ADP (R12852, EC 2.7.4.8). Catalysed by guanylate kinase: gmk.
* dZDP => dZTP. dZDP + ATP <=> dZTP + ADP (R12853, EC 2.7.4.6). Catalysed by nucleoside-diphosphate kinase: H9L23_25765.
* Deoxyguanosine <=> Guanine. Deoxyguanosine + Orthophosphate <=> Guanine + 2-Deoxy-D-ribose 1-phosphate (R01969, EC 2.4.2.1). Catalysed by purine-nucleoside phosphorylase: H9L23_17815.
* dGTP => Deoxyguanosine. dGTP + H2O <=> Deoxyguanosine + Triphosphate (R01856, EC 3.1.5.1). Catalysed by dGTPase: H9L23_18315.
* GTP => Guanosine 3'-diphosphate 5'-triphosphate. ATP + GTP <=> AMP + Guanosine 3'-diphosphate 5'-triphosphate (R00429, EC 2.7.6.5). Catalysed by GTP diphosphokinase / guanosine-3',5'-bis(diphosphate) 3'-diphosphatase: H9L23_15595.
* Guanosine 3'-diphosphate 5'-triphosphate <=> Guanosine 3',5'-bis(diphosphate). Guanosine 3'-diphosphate 5'-triphosphate + H2O <=> Guanosine 3',5'-bis(diphosphate) + Orthophosphate (R03409, EC 3.6.1.11, 3.6.1.40). Catalysed by exopolyphosphatase / guanosine-5'-triphosphate,3'-diphosphate pyrophosphatase: H9L23_04415, H9L23_08735.
* Guanosine 3',5'-bis(diphosphate) <=> GDP. Guanosine 3',5'-bis(diphosphate) + H2O <=> GDP + Diphosphate (R00336, EC 3.1.7.2). Catalysed by GTP diphosphokinase / guanosine-3',5'-bis(diphosphate) 3'-diphosphatase: H9L23_15595.
* GTP => 3',5'-Cyclic GMP. GTP <=> 3',5'-Cyclic GMP + Diphosphate (R00434, EC 4.6.1.1). Catalysed by adenylate cyclase: H9L23_25795.
* IDP <=> ITP. ATP + IDP <=> ADP + ITP (R00722, EC 2.7.4.6). Catalysed by nucleoside-diphosphate kinase: H9L23_25765.
* ITP => IMP. ITP + H2O <=> IMP + Diphosphate (R00720, EC 3.6.1.66). Catalysed by XTP/dITP diphosphohydrolase: H9L23_25920.
* ADP-ribose => D-Ribose 5-phosphate. ADP-ribose + H2O <=> AMP + D-Ribose 5-phosphate (R01054, EC 3.6.1.13, 3.6.1.-). Catalysed by ADP-ribose diphosphatase: H9L23_24175, H9L23_00055.
* alpha-D-Ribose 1-phosphate <=> D-Ribose 5-phosphate (R01057, EC 5.4.2.2). Catalysed by phosphoglucomutase: H9L23_09025.
* XTP => Xanthosine 5'-phosphate. XTP + H2O <=> Xanthosine 5'-phosphate + Diphosphate (R02720, EC 3.6.1.66). Catalysed by XTP/dITP diphosphohydrolase: H9L23_25920.
* dIDP <=> dITP. ATP + dIDP <=> ADP + dITP (R03530, EC 2.7.4.6). Catalysed by nucleoside-diphosphate kinase: H9L23_25765.
* dITP => 2'-Deoxyinosine 5'-phosphate. dITP + H2O <=> 2'-Deoxyinosine 5'-phosphate + Diphosphate (R03531, EC 3.6.1.66). Catalysed by XTP/dITP diphosphohydrolase: H9L23_25920.
* 3'-AMP => Adenosine. 3'-AMP + H2O <=> Adenosine + Orthophosphate (R01562, EC 3.1.3.6). Catalysed by 5'/3'-nucleotidase: surE.
* Guanosine 3'-phosphate => Guanosine. Guanosine 3'-phosphate + H2O <=> Guanosine + Orthophosphate (R02148, EC 3.1.3.6). Catalysed by 5'/3'-nucleotidase: surE.
* Sulfate => Adenylyl sulfate. ATP + Sulfate <=> Diphosphate + Adenylyl sulfate (R00529, EC 2.7.7.4). Catalysed by sulfate adenylyltransferase subunit 1: H9L23_05055; sulfate adenylyltransferase subunit 2: cysD (H9L23_05050).
* Adenylyl sulfate => 3'-Phosphoadenylyl sulfate. ATP + Adenylyl sulfate <=> ADP + 3'-Phosphoadenylyl sulfate (R00509, EC 2.7.1.25). Catalysed by adenylylsulfate kinase: cysC (H9L23_18385), cysC (H9L23_07765).

This pathway is Purine metabolism - Pedobacter roseus.
KEGG pathway proe00230
Class: Metabolism > Nucleotide metabolism

Modules complete in this genome
* De novo purine biosynthesis, PRPP + glutamine => IMP (M00048)
* Adenine ribonucleotide biosynthesis, IMP => ADP,ATP (M00049)
* Guanine ribonucleotide biosynthesis, IMP => GDP,GTP (M00050)
* Deoxyribonucleotide biosynthesis, ADP/GDP/CDP/UDP => dATP/dGTP/dCTP/dUTP (M00053)
* PRPP biosynthesis, ribose-5P => PRPP (M00005)
* Guanine ribonucleotide degradation, GMP => Urate (M00959)
